# Propanoate metabolism - Rohdeia mirabilis Pla163
KEGG pathway rmj00640
Organism: Rohdeia mirabilis Pla163
Projected from a reference pathway through KEGG orthologs, so not all of it need apply to this organism.
Only part of this genome's gene assignments is listed here.
Class: Metabolism > Carbohydrate metabolism

## Reactions
* Succinate <=> Succinyl-CoA. ATP + Succinate + CoA <=> ADP + Orthophosphate + Succinyl-CoA (R00405, EC 6.2.1.5). Catalysed by succinyl-CoA synthetase alpha subunit: sucD (Pla163_23310).
